One subsystem of SRR22360838_bin.6 (ParkinsonLab/Chicken_microbiome), a genome-scale metabolic model of Candidatus Ureaplasma intestinipullorum: 3 reactions and 2 genes.
The model file names no subsystems; reactions are grouped by the subsystem or pathway that their identifiers have in BiGG, VMH, KEGG or MetaCyc, so a group may be only a fragment of its pathway.

reaction | equation | compartment | EC | gene rule | PMID
3-aminopropanal:NAD+ oxidoreductase | 2 H+ + NADH + beta-Alanine <=> H2O + NAD + 3-Aminopropanal | cytosol | 1.2.1.5 | k141_19976_1827_460 | -
glutarate-semialdehyde:NAD+ oxidoreductase | H2O + NAD + 5-Oxopentanoate <=> 2 H+ + NADH + Glutarate | cytosol | 1.2.1.20 | k141_19976_1869_520 | -
4-aminobutanal:NAD+ 1-oxidoreductase | H2O + NAD + 4-Aminobutanal => 2 H+ + NADH + GABA | cytosol | 1.2.1.3, 1.1.1.70 | k141_19976_1827_460 | -

Genes: k141_19976_1827_460, k141_19976_1869_520

Subsystem: L-lysine degradation I